Organism: Homo sapiens
Evidence: text mining, prediction, high-throughput screens or automatic expansion of pathway diagrams; not curated as such by hand

Text-mined or predicted regulation:
- ESR1 (Estrogen receptor) induces transcription of [this gene product] [ExTRI, PAZAR, DoRothEA confidence D; PMID 18566133, 20086172, 20197310, 20211987, 21813366, 22430216, 23274518]
- FOS (Protein c-Fos) induces transcription of [this gene product] [ExTRI; PMID 22430216, 23274518]
- FOSB+JUN complex induces transcription of [this gene product] [ExTRI; PMID 22430216]
- FOSB+JUNB complex induces transcription of [this gene product] [ExTRI; PMID 22430216]
- FOSB+JUND complex induces transcription of [this gene product] [ExTRI; PMID 22430216]
- FOSL1+JUN complex induces transcription of [this gene product] [ExTRI; PMID 22430216]
- FOSL1+JUNB complex induces transcription of [this gene product] [ExTRI; PMID 22430216]
- FOSL1+JUND complex induces transcription of [this gene product] [ExTRI; PMID 22430216]
- FOSL2+JUN complex induces transcription of [this gene product] [ExTRI; PMID 22430216]
- FOSL2+JUNB complex induces transcription of [this gene product] [ExTRI; PMID 22430216]
- FOSL2+JUND complex induces transcription of [this gene product] [ExTRI; PMID 22430216]
- FOS+JUN complex induces transcription of [this gene product] [ExTRI; PMID 22430216]
- FOS+JUNB complex induces transcription of [this gene product] [ExTRI; PMID 22430216]
- FOS+JUND complex induces transcription of [this gene product] [ExTRI; PMID 22430216]
- HIF1A (Hypoxia-inducible factor 1-alpha) induces transcription of [this gene product] [ExTRI; PMID 21266576]
- JUN complex induces transcription of [this gene product] [ExTRI; PMID 22430216]
- JUNB complex induces transcription of [this gene product] [ExTRI; PMID 22430216]
- JUNB+JUND complex induces transcription of [this gene product] [ExTRI; PMID 22430216]
- JUND complex induces transcription of [this gene product] [ExTRI; PMID 22430216]
- JUN+JUNB complex induces transcription of [this gene product] [ExTRI; PMID 22430216]
- JUN+JUND complex induces transcription of [this gene product] [ExTRI; PMID 22430216]
- PITX2 (Pituitary homeobox 2) induces transcription of [this gene product] [ExTRI; PMID 18625716]
- Transcription factors without a cited paper, each regulates transcription of [this gene product]: ARID2, MBD2, RBPJ, ZHX2 [ReMap, DoRothEA confidence D]; CEBPA, CTCF, EGR1, GATA3, HNF4A [PAZAR, DoRothEA confidence D]; EBF1, TCF12 [ENCODE-proximal]; PAX5 [JASPAR, ReMap, DoRothEA confidence C]

Target: GPER1
Identifier: Q99527
Protein name: G protein-coupled estrogen receptor 1